Pathway: Cysteine and methionine metabolism - Paracoccus versutus
KEGG pathway pver00270
Organism: Paracoccus versutus (Prokaryotes > Bacteria > Alphaproteobacteria > Paracoccus)
Genes are placed on KEGG's reference pathway by orthology. The organism may not use every step.
Class: Metabolism > Amino acid metabolism

Cysteine biosynthesis, serine => cysteine (module M00021, complete in this genome):
1) L-Serine <=> O-Acetyl-L-serine. L-Serine + Acetyl-CoA <=> O-Acetyl-L-serine + CoA (R00586, EC 2.3.1.30). Catalysed by serine O-acetyltransferase: E3U25_05775, cysE (E3U25_10155).
2) O-Acetyl-L-serine + Hydrogen sulfide => L-Cysteine. O-Acetyl-L-serine + Hydrogen sulfide <=> L-Cysteine + Acetate (R00897, EC 2.5.1.47). Catalysed by cysteine synthase: E3U25_03420, E3U25_19335.

Methionine biosynthesis, aspartate => homoserine => methionine (module M00017, partly present):
1) L-Aspartate => 4-Phospho-L-aspartate. ATP + L-Aspartate <=> ADP + 4-Phospho-L-aspartate (R00480, EC 2.7.2.4). Catalysed by aspartate kinase: E3U25_23455.
2) 4-Phospho-L-aspartate => L-Aspartate 4-semialdehyde. L-Aspartate 4-semialdehyde + Orthophosphate + NADP+ <=> 4-Phospho-L-aspartate + NADPH + H+ (R02291, EC 1.2.1.11). Catalysed by aspartate-semialdehyde dehydrogenase: E3U25_20300.
3) L-Aspartate 4-semialdehyde <=> L-Homoserine. L-Homoserine + NAD+ <=> L-Aspartate 4-semialdehyde + NADH + H+ (R01773, EC 1.1.1.3). Catalysed by homoserine dehydrogenase: E3U25_09220. Alternatively: L-Homoserine + NADP+ <=> L-Aspartate 4-semialdehyde + NADPH + H+ (R01775, EC 1.1.1.3). Catalysed by homoserine dehydrogenase: E3U25_09220.
4) L-Homoserine <=> O-Succinyl-L-homoserine. Succinyl-CoA + L-Homoserine <=> CoA + O-Succinyl-L-homoserine (R01777, EC 2.3.1.46). Catalysed by homoserine O-succinyltransferase/O-acetyltransferase: E3U25_05460, E3U25_09340.
5) O-Succinyl-L-homoserine => L-Cystathionine. Reaction R03260. No gene is listed for this step.
6) From the product of step 3: L-Homoserine => O-Phospho-L-homoserine. Reaction R01771. No gene is listed for this step.
7) O-Phospho-L-homoserine => L-Cystathionine. Reaction R13363. No gene is listed for this step.
8) L-Cystathionine => L-Homocysteine. L-Cystathionine + H2O <=> L-Homocysteine + Ammonia + Pyruvate (R01286, EC 4.4.1.13). Catalysed by cysteine-S-conjugate beta-lyase: E3U25_22720.
9) L-Homocysteine => L-Methionine. 5-Methyltetrahydrofolate + L-Homocysteine <=> Tetrahydrofolate + L-Methionine (R00946, EC 2.1.1.13). Catalysed by 5-methyltetrahydrofolate--homocysteine methyltransferase: bmt (E3U25_06220), metH (E3U25_23770). Alternatively: 5-Methyltetrahydropteroyltri-L-glutamate + L-Homocysteine <=> Tetrahydropteroyltri-L-glutamate + L-Methionine (R04405, EC 2.1.1.14). Catalysed by 5-methyltetrahydropteroyltriglutamate--homocysteine methyltransferase: E3U25_08530.

Methionine degradation (module M00035, partly present):
1) L-Methionine => S-Adenosyl-L-methionine. Orthophosphate + Diphosphate + S-Adenosyl-L-methionine <=> ATP + L-Methionine + H2O (R00177, EC 2.5.1.6). Catalysed by S-adenosylmethionine synthetase: E3U25_04580.
2) S-Adenosyl-L-methionine => S-Adenosyl-L-homocysteine. S-Adenosyl-L-methionine + DNA cytosine <=> S-Adenosyl-L-homocysteine + 5-Methylcytosine in DNA (R04858, EC 2.1.1.37). Catalysed by DNA (cytosine-5)-methyltransferase 1: E3U25_01760, E3U25_24175.
3) S-Adenosyl-L-homocysteine => L-Homocysteine. S-Adenosyl-L-homocysteine + H2O <=> Adenosine + L-Homocysteine (R00192, EC 3.13.2.1). Catalysed by adenosylhomocysteinase: E3U25_20785.
4) L-Serine + L-Homocysteine => L-Cystathionine. Reaction R01290. No gene is listed for this step.

Further reactions:
* 5'-Methylthioadenosine => 5-Methylthio-D-ribose. 5'-Methylthioadenosine + H2O <=> Adenine + 5-Methylthio-D-ribose (R01401, EC 3.2.2.9). Catalysed by adenosylhomocysteine nucleosidase: E3U25_20290.
* 5'-Methylthioadenosine => S-Methyl-5-thio-D-ribose 1-phosphate. 5'-Methylthioadenosine + Orthophosphate <=> Adenine + S-Methyl-5-thio-D-ribose 1-phosphate (R01402, EC 2.4.2.28). Catalysed by purine-nucleoside/S-methyl-5'-thioadenosine phosphorylase / adenosine deaminase: pgeF (E3U25_22990).
* S-Adenosyl-L-homocysteine => S-Ribosyl-L-homocysteine. S-Adenosyl-L-homocysteine + H2O <=> S-Ribosyl-L-homocysteine + Adenine (R00194, EC 3.2.2.9). Catalysed by adenosylhomocysteine nucleosidase: E3U25_20290.
* L-Methionine => Methanethiol. L-Methionine + H2O <=> Methanethiol + Ammonia + 2-Oxobutanoate (R00654, EC 4.4.1.11). Catalysed by methionine-gamma-lyase: E3U25_05455.
* Methanethiol => L-Methionine. O-Acetyl-L-homoserine + Methanethiol <=> L-Methionine + Acetate (R00651, EC 2.5.1.49). Catalysed by O-acetylhomoserine (thiol)-lyase: E3U25_23785.
* L-Homoserine => O-Acetyl-L-homoserine. Acetyl-CoA + L-Homoserine <=> CoA + O-Acetyl-L-homoserine (R01776, EC 2.3.1.31). Catalysed by homoserine O-succinyltransferase/O-acetyltransferase: E3U25_05460, E3U25_09340.
* O-Acetyl-L-homoserine => L-Homocysteine. O-Acetyl-L-homoserine + Hydrogen sulfide <=> L-Homocysteine + Acetate (R01287, EC 2.5.1.49). Catalysed by O-acetylhomoserine (thiol)-lyase: E3U25_23785.
* O-Acetyl-L-homoserine => L-Homocysteine. O-Acetyl-L-homoserine + Thiosulfate + Thioredoxin + H+ <=> L-Homocysteine + Sulfite + Thioredoxin disulfide + Acetate (R02026). Catalysed by O-acetylhomoserine (thiol)-lyase: E3U25_23785.
* 2-Oxobutanoate <=> (S)-2-Aminobutanoate. (S)-2-Aminobutanoate + 2-Oxoglutarate <=> 2-Oxobutanoate + L-Glutamate (R10991, EC 2.6.1.42). Catalysed by branched-chain amino acid aminotransferase: E3U25_14360, E3U25_21080.
* (S)-2-Aminobutanoate => gamma-L-Glutamyl-L-2-aminobutyrate. ATP + L-Glutamate + (S)-2-Aminobutanoate <=> ADP + Orthophosphate + gamma-L-Glutamyl-L-2-aminobutyrate (R10993, EC 6.3.2.2). Catalysed by glutamate---cysteine ligase: E3U25_10355.
* O-Succinyl-L-homoserine => L-Homocysteine. O-Succinyl-L-homoserine + Hydrogen sulfide <=> L-Homocysteine + Succinate (R01288, EC 2.5.1.-). Catalysed by O-succinylhomoserine sulfhydrylase: metZ (E3U25_04180).
* L-Cysteine <=> Pyruvate. L-Cysteine + H2O <=> Hydrogen sulfide + Pyruvate + Ammonia (R00782, EC 4.4.1.13). Catalysed by cysteine-S-conjugate beta-lyase: E3U25_22720.
* 3-Sulfino-L-alanine => 3-Sulfinylpyruvate. 3-Sulfino-L-alanine + 2-Oxoglutarate <=> 3-Sulfinylpyruvate + L-Glutamate (R02619, EC 2.6.1.1). Catalysed by aspartate aminotransferase: E3U25_02880, E3U25_10440; aspartate aminotransferase: E3U25_22625.
* Mercaptopyruvate => Pyruvate. Mercaptopyruvate + Thioredoxin <=> Hydrogen sulfide + Pyruvate + Thioredoxin disulfide (R03105, EC 2.8.1.2). Catalysed by thiosulfate/3-mercaptopyruvate sulfurtransferase: E3U25_02405, sseA (E3U25_22630).
* L-Cysteine <=> Mercaptopyruvate. L-Cysteine + 2-Oxoglutarate <=> Mercaptopyruvate + Glutamate (R00896, EC 2.6.1.1). Catalysed by aspartate aminotransferase: E3U25_02880, E3U25_10440; aspartate aminotransferase: E3U25_22625.
* L-Cysteate <=> 3-Sulfopyruvate. L-Cysteate + 2-Oxoglutarate <=> 3-Sulfopyruvate + L-Glutamate (R02433, EC 2.6.1.1). Catalysed by aspartate aminotransferase: E3U25_02880, E3U25_10440; aspartate aminotransferase: E3U25_22625.
* D-Cysteine => Pyruvate. D-Cysteine + H2O <=> Hydrogen sulfide + Ammonia + Pyruvate (R01874, EC 4.4.1.15). Catalysed by D-cysteine desulfhydrase: E3U25_02400.
* L-Cystine => Thiocysteine. L-Cystine + H2O <=> Pyruvate + Ammonia + Thiocysteine (R02408, EC 4.4.1.13). Catalysed by cysteine-S-conjugate beta-lyase: E3U25_22720.
* L-Serine => Dehydroalanine. L-Serine <=> Dehydroalanine + H2O (R00590, EC 4.3.1.17). Catalysed by L-serine dehydratase: E3U25_07240.
* O-Phospho-L-serine <=> 3-Phosphonooxypyruvate. O-Phospho-L-serine + 2-Oxoglutarate <=> 3-Phosphonooxypyruvate + L-Glutamate (R04173, EC 2.6.1.52). Catalysed by phosphoserine aminotransferase: E3U25_16315.
* 3-Phosphonooxypyruvate <=> 3-Phospho-D-glycerate. 3-Phospho-D-glycerate + NAD+ <=> 3-Phosphonooxypyruvate + NADH + H+ (R01513, EC 1.1.1.95). Catalysed by D-3-phosphoglycerate dehydrogenase / 2-oxoglutarate reductase: E3U25_05615, E3U25_16310.
* O-Phospho-L-serine => L-Cysteine. O-Phospho-L-serine + Hydrogen sulfide <=> L-Cysteine + Orthophosphate (R07274, EC 2.5.1.47). Catalysed by cysteine synthase: E3U25_03420, E3U25_19335.
* L-Methionine S-oxide => L-Methionine. L-Methionine + Thioredoxin disulfide + H2O <=> L-Methionine S-oxide + Thioredoxin (R02025, EC 1.8.4.14). Catalysed by L-methionine (R)-S-oxide reductase: E3U25_20135.
* (2R)-3-Sulfolactate <=> 3-Sulfopyruvate. (2R)-3-Sulfolactate + NAD+ <=> 3-Sulfopyruvate + NADH + H+ (R07136, EC 1.1.1.37). Catalysed by malate dehydrogenase: mdh (E3U25_22170).

Modules complete in this genome:
* Cysteine biosynthesis, serine => cysteine (M00021)
